Acetoin degradation in Bacillus infantis NRRL B-14911

Class: Ketone degradation. Proteins placed by automatic annotation (unreviewed entries).

Other members. Genes: N288_19900 (U5LEI2), N288_19890 (U5LEM2)
